Organism: Actinocrinis puniceicyclus. Proteins placed by automatic annotation (unreviewed entries).

Member: aldose 1-epimerase (EC 5.1.3.3). Genes: KGA66_13920 (A0A8J7WKU6)
  alpha-D-glucose = beta-D-glucose [RHEA:10264]

Pathway: hexose metabolism (carbohydrate metabolism) in Actinocrinis puniceicyclus.
